Organism: Bacteroides sp. D22
Category: Metabolite Pathway / Metabolic
Propagated by homology from SMP0001035

## Description
Fatty acid oxidation is also known as beta-oxidation. Fatty acids are an important energy source because they are anhydrous and can be reduced. Fatty acids are good sources of energy as they yield more energy than carbohydrates. The fatty acid oxidation pathway degrades fatty acids into acetyl-CoA under anaerobic and aerobic conditions. Enzymes of this pathway can process short and long chain fatty acids. The first step in the pathway is the conversion of acyl-CoA to enoyl-CoA. The pathway continues in a cycle, each turn removing two carbon atoms from the input acyl-CoA to produce acetyl-CoA. Each turn also produces NADH.

## Proteins
3-oxoacyl-[acyl-carrier-protein] synthase 2

## Genes in the diagram
menB, HMPREF0106_00581, HMPREF0106_00918, HMPREF0106_03596

## Compounds and other labels in the diagram
(2E)-Hexenoyl-CoA; 3-Hydroxyhexanoyl-CoA; 3-Oxohexanoyl-CoA; Acetyl-CoA; Adenosine monophosphate; Adenosine triphosphate; an oxidized electron-transfer flavoprotein ; Butyryl-CoA; Caproic acid; Coenzyme A; Fatty acid; Hexanoyl-CoA; Hydrogen Ion; NAD; NADH; Protein; Reduced electron-transfer flavoprotein; Water

## Reactions among these elements
1. Hexanoyl-CoA + Hydrogen Ion + an oxidized electron-transfer flavoprotein  => Reduced electron-transfer flavoprotein + (2E)-Hexenoyl-CoA

Pathway: Fatty Acid Oxidation (Hexanoate) (SMP0643869, PW684214)